Organism: Brassica rapa
Source: PlantRegMap
Method: promoter motif matches that lie in conserved elements or pass the FunTFBS conservation filter

Targets with a functional binding site (FunTFBS) (618):
LOC103249150, LOC103827600, LOC103827676, LOC103827735, LOC103827747, LOC103828437, LOC103828504, LOC103828561, LOC103828579, LOC103828637, LOC103828733, LOC103828930, LOC103828964, LOC103829119, LOC103829164, LOC103829201, LOC103829334, LOC103829556, LOC103829671, LOC103829828, LOC103829952, LOC103830049, LOC103830210, LOC103830278, LOC103830343,
LOC103830351, LOC103830370, LOC103830438, LOC103830467, LOC103830723, LOC103830844, LOC103830938, LOC103831007, LOC103831034, LOC103831043, LOC103831287, LOC103831316, LOC103831424, LOC103831453, LOC103831484, LOC103831542, LOC103831544, LOC103831658, LOC103831680, LOC103831682, LOC103831683, LOC103831720, LOC103831860, LOC103831868, LOC103831890,
LOC103831909, LOC103831911, LOC103831945, LOC103832011, LOC103832060, LOC103832066, LOC103832189, LOC103832258, LOC103832540, LOC103832837, LOC103832887, LOC103832949, LOC103832954, LOC103833244, LOC103833399, LOC103833503, LOC103833578, LOC103833699, LOC103833739, LOC103834101, LOC103834105, LOC103834111, LOC103834112, LOC103834141, LOC103834206,
LOC103834207, LOC103834312, LOC103834366, LOC103834396, LOC103834441, LOC103834465, LOC103834476, LOC103834778, LOC103834876, LOC103834884, LOC103834966, LOC103835018, LOC103835112, LOC103835201, LOC103835203, LOC103835280, LOC103835316, LOC103835474, LOC103835476, LOC103835484, LOC103835547, LOC103835558, LOC103835588, LOC103835610, LOC103835742,
LOC103835821, LOC103835904, LOC103835933, LOC103835935, LOC103835965, LOC103836086, LOC103836441, LOC103836455, LOC103836464, LOC103836489, LOC103836491, LOC103836550, LOC103836669, LOC103836707, LOC103836872, LOC103836938, LOC103836977, LOC103837110, LOC103837187, LOC103837239, LOC103837310, LOC103837536, LOC103837550, LOC103837571, LOC103837738,
LOC103837741, LOC103837787, LOC103837897, LOC103837961, LOC103837997, LOC103838203, LOC103838238, LOC103838240, LOC103838305, LOC103838726, LOC103838914, LOC103838959, LOC103839030, LOC103839096, LOC103839105, LOC103839260, LOC103839366, LOC103839367, LOC103839456, LOC103839511, LOC103839825, LOC103840185, LOC103840646, LOC103840811, LOC103840891,
LOC103840966, LOC103840970, LOC103841026, LOC103841148, LOC103841163, LOC103841216, LOC103841308, LOC103841554, LOC103841587, LOC103841647, LOC103841661, LOC103841707, LOC103841740, LOC103841818, LOC103841986, LOC103842040, LOC103842045, LOC103842207, LOC103842244, LOC103842277, LOC103842306, LOC103842361, LOC103842429, LOC103842441, LOC103842559,
LOC103842689, LOC103842730, LOC103842785, LOC103842879, LOC103843008, LOC103843027, LOC103843028, LOC103843274, LOC103843275, LOC103843387, LOC103843497, LOC103843505, LOC103843515, LOC103843518, LOC103843633, LOC103843655, LOC103843681, LOC103843700, LOC103843815, LOC103843816, LOC103843869, LOC103843958, LOC103843973, LOC103844062, LOC103844063,
LOC103844149, LOC103844196, LOC103844198, LOC103844234, LOC103844331, LOC103844351, LOC103844353, LOC103844362, LOC103844370, LOC103844377, LOC103844603, LOC103844868, LOC103845001, LOC103845047, LOC103845049, LOC103845099, LOC103845100, LOC103845144, LOC103845185, LOC103845230, LOC103845247, LOC103845248, LOC103845271, LOC103845327, LOC103845414,
LOC103845524, LOC103845546, LOC103845554, LOC103845623, LOC103845631, LOC103845657, LOC103845710, LOC103845712, LOC103845807, LOC103845891, LOC103846034, LOC103846352, LOC103846430, LOC103846535, LOC103846676, LOC103846786, LOC103846844, LOC103846873, LOC103846909, LOC103847168, LOC103847205, LOC103847419, LOC103847452, LOC103847508, LOC103847555,
LOC103847659, LOC103847841, LOC103847914, LOC103847962, LOC103847980, LOC103848033, LOC103848389, LOC103848569, LOC103848777, LOC103849000, LOC103849197, LOC103849206, LOC103849243, LOC103849253, LOC103849289, LOC103849290, LOC103849292, LOC103849537, LOC103849767, LOC103849775, LOC103849859, LOC103849863, LOC103850096, LOC103850285, LOC103850361,
LOC103850377, LOC103850429, LOC103850545, LOC103850620, LOC103850674, LOC103850699, LOC103850792, LOC103850862, LOC103851228, LOC103851234, LOC103851268, LOC103851269, LOC103851388, LOC103851434, LOC103851468, LOC103851573, LOC103851595, LOC103851631, LOC103851636, LOC103851721, LOC103851724, LOC103851725, LOC103851765, LOC103851782, LOC103852014,
LOC103852164, LOC103852375, LOC103852552, LOC103852672, LOC103852743, LOC103852909, LOC103852968, LOC103853018, LOC103853226, LOC103853345, LOC103853382, LOC103853457, LOC103853641, LOC103853700, LOC103853829, LOC103853831, LOC103853864, LOC103853997, LOC103854114, LOC103854266, LOC103854317, LOC103854318, LOC103854344, LOC103854427, LOC103854459,
LOC103854463, LOC103854464, LOC103854496, LOC103854511, LOC103854583, LOC103854982, LOC103855051, LOC103855112, LOC103855131, LOC103855172, LOC103855255, LOC103855258, LOC103855290, LOC103855296, LOC103855308, LOC103855455, LOC103855458, LOC103855574, LOC103855651, LOC103855684, LOC103855686, LOC103855789, LOC103855877, LOC103855900, LOC103855911,
LOC103855929, LOC103855991, LOC103856120, LOC103856126, LOC103856361, LOC103856362, LOC103856461, LOC103856511, LOC103856689, LOC103856694, LOC103856750, LOC103856801, LOC103856826, LOC103856952, LOC103857079, LOC103857128, LOC103857146, LOC103857198, LOC103857200, LOC103857201, LOC103857242, LOC103857342, LOC103857520, LOC103857606, LOC103857739,
LOC103857775, LOC103858052, LOC103858235, LOC103858294, LOC103858405, LOC103858415, LOC103858470, LOC103858621, LOC103858739, LOC103858836, LOC103858975, LOC103859040, LOC103859086, LOC103859167, LOC103859262, LOC103859268, LOC103859286, LOC103859319, LOC103859322, LOC103859331, LOC103859358, LOC103859404, LOC103859414, LOC103859570, LOC103859687,
LOC103859688, LOC103859689, LOC103859754, LOC103859759, LOC103859761, LOC103859765, LOC103859787, LOC103859825, LOC103859886, LOC103859887, LOC103860084, LOC103860166, LOC103860170, LOC103860443, LOC103860458, LOC103860480, LOC103860557, LOC103860558, LOC103860646, LOC103860660, LOC103860691, LOC103860803, LOC103860812, LOC103860908, LOC103860955,
LOC103860978, LOC103861071, LOC103861075, LOC103861085, LOC103861112, LOC103861118, LOC103861382, LOC103861416, LOC103861518, LOC103861536, LOC103861568, LOC103861569, LOC103861619, LOC103861699, LOC103861799, LOC103862325, LOC103862368, LOC103862420, LOC103862582, LOC103862788, LOC103862879, LOC103862928, LOC103862963, LOC103862969, LOC103862997,
LOC103863044, LOC103863277, LOC103863298, LOC103863315, LOC103863485, LOC103863504, LOC103863807, LOC103863808, LOC103864014, LOC103864270, LOC103864310, LOC103864337, LOC103864425, LOC103864677, LOC103864688, LOC103864899, LOC103865652, LOC103865677, LOC103865747, LOC103865863, LOC103865936, LOC103866152, LOC103866326, LOC103866383, LOC103866388,
LOC103866501, LOC103866532, LOC103866559, LOC103866672, LOC103866682, LOC103866697, LOC103866768, LOC103866857, LOC103866935, LOC103866950, LOC103866990, LOC103867115, LOC103867130, LOC103867175, LOC103867212, LOC103867691, LOC103867715, LOC103868259, LOC103868496, LOC103868595, LOC103868617, LOC103868731, LOC103868746, LOC103868865, LOC103868920,
LOC103868969, LOC103869042, LOC103869103, LOC103869265, LOC103869449, LOC103869472, LOC103869489, LOC103869530, LOC103869664, LOC103869709, LOC103869718, LOC103869740, LOC103869796, LOC103869882, LOC103870037, LOC103870046, LOC103870088, LOC103870104, LOC103870184, LOC103870222, LOC103870264, LOC103870294, LOC103870307, LOC103870345, LOC103870348,
LOC103870425, LOC103870442, LOC103870443, LOC103870457, LOC103870525, LOC103870528, LOC103870544, LOC103870596, LOC103870619, LOC103870624, LOC103870633, LOC103870658, LOC103870682, LOC103870739, LOC103870802, LOC103870893, LOC103870894, LOC103870895, LOC103870942, LOC103870995, LOC103871000, LOC103871011, LOC103871053, LOC103871097, LOC103871139,
LOC103871228, LOC103871349, LOC103871385, LOC103871418, LOC103871492, LOC103871618, LOC103871858, LOC103871897, LOC103871898, LOC103871921, LOC103871955, LOC103871963, LOC103871964, LOC103872080, LOC103872090, LOC103872123, LOC103872124, LOC103872275, LOC103872287, LOC103872447, LOC103872468, LOC103872567, LOC103872568, LOC103872577, LOC103872580,
LOC103872613, LOC103872617, LOC103872752, LOC103872970, LOC103873014, LOC103873021, LOC103873023, LOC103873088, LOC103873201, LOC103873221, LOC103873248, LOC103873528, LOC103873642, LOC103873700, LOC103873714, LOC103873833, LOC103873923, LOC103873976, LOC103874045, LOC103874132, LOC103874169, LOC103874327, LOC103874363, LOC103874434, LOC103874470,
LOC103874487, LOC103874699, LOC103874743, LOC103874938, LOC103875084, LOC103875190, LOC103875226, LOC103875386, LOC103875451, TRNAA-CGC, TRNAA-UGC, TRNAG-GCC, TRNAK-UUU, TRNAL-CAG, TRNAM-CAU, TRNAN-GUU, TRNAV-AAC, TRNAW-CCA

Targets with a motif in a conserved element (1500):
LOC103827515, LOC103827542, LOC103827555, LOC103827604, LOC103827606, LOC103827608, LOC103827616, LOC103827626, LOC103827627, LOC103827634, LOC103827638, LOC103827656, LOC103827664, LOC103827675, LOC103827745, LOC103827803, LOC103827837, LOC103827885, LOC103827950, LOC103827954, LOC103827991, LOC103828023, LOC103828051, LOC103828093, LOC103828096,
LOC103828105, LOC103828169, LOC103828172, LOC103828184, LOC103828201, LOC103828276, LOC103828393, LOC103828407, LOC103828434, LOC103828498, LOC103828507, LOC103828547, LOC103828555, LOC103828556, LOC103828558, LOC103828565, LOC103828577, LOC103828779, LOC103828794, LOC103828829, LOC103828976, LOC103829022, LOC103829038, LOC103829063, LOC103829075,
LOC103829081, LOC103829085, LOC103829116, LOC103829143, LOC103829151, LOC103829195, LOC103829196, LOC103829200, LOC103829277, LOC103829455, LOC103829469, LOC103829517, LOC103829524, LOC103829527, LOC103829546, LOC103829558, LOC103829574, LOC103829630, LOC103829668, LOC103829810, LOC103829820, LOC103829941, LOC103829942, LOC103829960, LOC103829973,
LOC103829976, LOC103830097, LOC103830124, LOC103830126, LOC103830141, LOC103830178, LOC103830254, LOC103830261, LOC103830281, LOC103830284, LOC103830295, LOC103830312, LOC103830329, LOC103830344, LOC103830367, LOC103830395, LOC103830397, LOC103830398, LOC103830444, LOC103830492, LOC103830504, LOC103830527, LOC103830543, LOC103830590, LOC103830622,
LOC103830628, LOC103830632, LOC103830654, LOC103830661, LOC103830728, LOC103830729, LOC103830755, LOC103830759, LOC103830761, LOC103830806, LOC103830817, LOC103830832, LOC103830872, LOC103830982, LOC103831019, LOC103831049, LOC103831053, LOC103831094, LOC103831165, LOC103831288, LOC103831463, LOC103831560, LOC103831575, LOC103831595, LOC103831597,
LOC103831647, LOC103831698, LOC103831699, LOC103831704, LOC103831753, LOC103831756, LOC103831793, LOC103831803, LOC103831863, LOC103831867, LOC103831881, LOC103831899, LOC103831920, LOC103831978, LOC103831979, LOC103832015, LOC103832016, LOC103832043, LOC103832057, LOC103832063, LOC103832101, LOC103832115, LOC103832165, LOC103832170, LOC103832181,
LOC103832216, LOC103832220, LOC103832225, LOC103832310, LOC103832311, LOC103832342, LOC103832350, LOC103832353, LOC103832365, LOC103832366, LOC103832375, LOC103832384, LOC103832397, LOC103832441, LOC103832461, LOC103832463, LOC103832474, LOC103832483, LOC103832556, LOC103832557, LOC103832579, LOC103832596, LOC103832610, LOC103832713, LOC103832766,
LOC103832768, LOC103832772, LOC103832834, LOC103832839, LOC103832873, LOC103832876, LOC103832884, LOC103832915, LOC103832970, LOC103833050, LOC103833124, LOC103833164, LOC103833166, LOC103833187, LOC103833190, LOC103833400, LOC103833420, LOC103833482, LOC103833528, LOC103833543, LOC103833701, LOC103833703, LOC103833737, LOC103833745, LOC103833787,
LOC103833828, LOC103833834, LOC103833848, LOC103833891, LOC103833903, LOC103833979, LOC103834005, LOC103834128, LOC103834156, LOC103834191, LOC103834192, LOC103834209, LOC103834253, LOC103834385, LOC103834389, LOC103834416, LOC103834426, LOC103834440, LOC103834507, LOC103834517, LOC103834528, LOC103834543, LOC103834589, LOC103834658, LOC103834664,
LOC103834696, LOC103834858, LOC103834959, LOC103835029, LOC103835051, LOC103835101, LOC103835147, LOC103835184, LOC103835208, LOC103835209, LOC103835252, LOC103835288, LOC103835303, LOC103835335, LOC103835372, LOC103835398, LOC103835400, LOC103835413, LOC103835470, LOC103835526, LOC103835566, LOC103835673, LOC103835676, LOC103835693, LOC103835694,
LOC103835739, LOC103835740, LOC103835800, LOC103835849, LOC103835853, LOC103835863, LOC103835864, LOC103835899, LOC103835901, LOC103835997, LOC103836025, LOC103836044, LOC103836045, LOC103836051, LOC103836083, LOC103836085, LOC103836159, LOC103836198, LOC103836205, LOC103836282, LOC103836312, LOC103836432, LOC103836440, LOC103836490, LOC103836504,
LOC103836512, LOC103836514, LOC103836609, LOC103836630, LOC103836638, LOC103836697, LOC103836703, LOC103836718, LOC103836719, LOC103836854, LOC103836876, LOC103836892, LOC103836907, LOC103836910, LOC103836944, LOC103836979, LOC103837007, LOC103837076, LOC103837129, LOC103837142, LOC103837176, LOC103837196, LOC103837253, LOC103837367, LOC103837369,
LOC103837370, LOC103837405, LOC103837434, LOC103837476, LOC103837477, LOC103837503, LOC103837509, LOC103837515, LOC103837540, LOC103837581, LOC103837601, LOC103837602, LOC103837603, LOC103837606, LOC103837608, LOC103837667, LOC103837669, LOC103837717, LOC103837742, LOC103837776, LOC103837845, LOC103837852, LOC103837868, LOC103837871, LOC103837879,
LOC103837904, LOC103837971, LOC103837974, LOC103838043, LOC103838079, LOC103838095, LOC103838115, LOC103838116, LOC103838139, LOC103838140, LOC103838164, LOC103838171, LOC103838223, LOC103838340, LOC103838652, LOC103838881, LOC103838908, LOC103838956, LOC103839043, LOC103839051, LOC103839067, LOC103839075, LOC103839107, LOC103839144, LOC103839174,
LOC103839176, LOC103839188, LOC103839236, LOC103839321, LOC103839324, LOC103839436, LOC103839449, LOC103839501, LOC103839533, LOC103839539, LOC103839604, LOC103839644, LOC103839660, LOC103839688, LOC103839746, LOC103839780, LOC103839903, LOC103839906, LOC103840010, LOC103840034, LOC103840080, LOC103840165, LOC103840168, LOC103840347, LOC103840391,
LOC103840392, LOC103840397, LOC103840431, LOC103840453, LOC103840485, LOC103840487, LOC103840494, LOC103840509, LOC103840670, LOC103840737, LOC103840782, LOC103840828, LOC103840913, LOC103840945, LOC103840994, LOC103840996, LOC103841053, LOC103841125, LOC103841134, LOC103841150, LOC103841159, LOC103841222, LOC103841232, LOC103841233, LOC103841283,
LOC103841284, LOC103841360, LOC103841361, LOC103841367, LOC103841396, LOC103841437, LOC103841454, LOC103841482, LOC103841507, LOC103841511, LOC103841528, LOC103841529, LOC103841579, LOC103841599, LOC103841689, LOC103841694, LOC103841699, LOC103841705, LOC103841706, LOC103841749, LOC103841764, LOC103841808, LOC103841843, LOC103841851, LOC103841897,
LOC103841911, LOC103841927, LOC103842082, LOC103842092, LOC103842098, LOC103842112, LOC103842117, LOC103842129, LOC103842175, LOC103842177, LOC103842178, LOC103842248, LOC103842254, LOC103842255, LOC103842303, LOC103842317, LOC103842348, LOC103842355, LOC103842358, LOC103842445, LOC103842498, LOC103842499, LOC103842508, LOC103842541, LOC103842550,
LOC103842571, LOC103842575, LOC103842584, LOC103842629, LOC103842632, LOC103842690, LOC103842696, LOC103842716, LOC103842855, LOC103842873, LOC103842904, LOC103842997, LOC103843051, LOC103843266, LOC103843350, LOC103843356, LOC103843375, LOC103843376, LOC103843418, LOC103843434, LOC103843464, LOC103843500, LOC103843547, LOC103843566, LOC103843591,
LOC103843593, LOC103843649, LOC103843671, LOC103843672, LOC103843674, LOC103843692, LOC103843752, LOC103843753, LOC103843771, LOC103843775, LOC103843818, LOC103843827, LOC103843828, LOC103843832, LOC103843854, LOC103843955, LOC103844014, LOC103844015, LOC103844019, LOC103844064, LOC103844067, LOC103844070, LOC103844080, LOC103844162, LOC103844178,
LOC103844233, LOC103844239, LOC103844258, LOC103844259, LOC103844287, LOC103844320, LOC103844332, LOC103844368, LOC103844385, LOC103844391, LOC103844400, LOC103844401, LOC103844556, LOC103844558, LOC103844560, LOC103844582, LOC103844636, LOC103844697, LOC103844699, LOC103844776, LOC103844789, LOC103844845, LOC103844847, LOC103844864, LOC103844997,
LOC103845003, LOC103845035, LOC103845084, LOC103845095, LOC103845117, LOC103845181, LOC103845218, LOC103845221, LOC103845235, LOC103845250, LOC103845252, LOC103845253, LOC103845265, LOC103845307, LOC103845415, LOC103845416, LOC103845449, LOC103845618, LOC103845700, LOC103845706, LOC103845721, LOC103845727, LOC103845766, LOC103845822, LOC103845826,
LOC103845888, LOC103845896, LOC103845930, LOC103845980, LOC103846023, LOC103846080, LOC103846098, LOC103846190, LOC103846208, LOC103846211, LOC103846258, LOC103846285, LOC103846289, LOC103846293, LOC103846305, LOC103846309, LOC103846334, LOC103846374, LOC103846389, LOC103846400, LOC103846403, LOC103846443, LOC103846467, LOC103846468, LOC103846476,
LOC103846498, LOC103846514, LOC103846520, LOC103846579, LOC103846584, LOC103846587, LOC103846641, LOC103846643, LOC103846694, LOC103846704, LOC103846734, LOC103846735, LOC103846753, LOC103846757, LOC103846822, LOC103846898, LOC103846906, LOC103846943, LOC103846955, LOC103846968, LOC103846972, LOC103846975, LOC103846977, LOC103846996, LOC103847043,
LOC103847073, LOC103847083, LOC103847087, LOC103847088, LOC103847090, LOC103847119, LOC103847121, LOC103847123, LOC103847133, LOC103847139, LOC103847158, LOC103847159, LOC103847174, LOC103847181, LOC103847184, LOC103847190, LOC103847201, LOC103847227, LOC103847250, LOC103847264, LOC103847272, LOC103847307, LOC103847308, LOC103847338, LOC103847360,
LOC103847362, LOC103847368, LOC103847414, LOC103847417, LOC103847420, LOC103847442, LOC103847462, LOC103847483, LOC103847521, LOC103847524, LOC103847541, LOC103847552, LOC103847558, LOC103847575, LOC103847576, LOC103847595, LOC103847598, LOC103847670, LOC103847690, LOC103847697, LOC103847721, LOC103847942, LOC103847968, LOC103848014, LOC103848055,
LOC103848069, LOC103848231, LOC103848356, LOC103848511, LOC103848765, LOC103848816, LOC103848827, LOC103848861, LOC103848884, LOC103848908, LOC103848914, LOC103848933, LOC103849071, LOC103849153, LOC103849191, LOC103849211, LOC103849359, LOC103849612, LOC103849661, LOC103849665, LOC103849710, LOC103849728, LOC103849753, LOC103849773, LOC103849864,
LOC103849909, LOC103850040, LOC103850054, LOC103850074, LOC103850105, LOC103850180, LOC103850226, LOC103850233, LOC103850236, LOC103850293, LOC103850318, LOC103850334, LOC103850359, LOC103850396, LOC103850402, LOC103850415, LOC103850471, LOC103850513, LOC103850517, LOC103850584, LOC103850585, LOC103850602, LOC103850610, LOC103850612, LOC103850652,
LOC103850676, LOC103850677, LOC103850679, LOC103850681, LOC103850708, LOC103850744, LOC103850769, LOC103850780, LOC103850793, LOC103850804, LOC103850821, LOC103850857, LOC103850873, LOC103850909, LOC103850920, LOC103850953, LOC103850961, LOC103850981, LOC103851009, LOC103851028, LOC103851069, LOC103851096, LOC103851114, LOC103851121, LOC103851184,
LOC103851208, LOC103851210, LOC103851274, LOC103851301, LOC103851314, LOC103851318, LOC103851319, LOC103851332, LOC103851333, LOC103851385, LOC103851431, LOC103851432, LOC103851458, LOC103851482, LOC103851524, LOC103851526, LOC103851535, LOC103851552, LOC103851746, LOC103851752, LOC103851788, LOC103851798, LOC103851799, LOC103851867, LOC103851903,
LOC103851924, LOC103851973, LOC103851996, LOC103852010, LOC103852053, LOC103852060, LOC103852153, LOC103852176, LOC103852260, LOC103852481, LOC103852551, LOC103852714, LOC103852724, LOC103852725, LOC103852749, LOC103852780, LOC103852792, LOC103852845, LOC103852869, LOC103852880, LOC103852906, LOC103852944, LOC103852945, LOC103853027, LOC103853229,
LOC103853240, LOC103853265, LOC103853266, LOC103853276, LOC103853303, LOC103853336, LOC103853367, LOC103853422, LOC103853434, LOC103853435, LOC103853469, LOC103853496, LOC103853573, LOC103853592, LOC103853752, LOC103853789, LOC103853790, LOC103853830, LOC103853859, LOC103853903, LOC103854137, LOC103854138, LOC103854186, LOC103854213, LOC103854303,
LOC103854311, LOC103854347, LOC103854349, LOC103854362, LOC103854436, LOC103854449, LOC103854469, LOC103854470, LOC103854524, LOC103854554, LOC103854560, LOC103854575, LOC103854645, LOC103854684, LOC103854779, LOC103854862, LOC103854863, LOC103854978, LOC103854992, LOC103855039, LOC103855058, LOC103855059, LOC103855068, LOC103855085, LOC103855135,
LOC103855136, LOC103855195, LOC103855214, LOC103855215, LOC103855220, LOC103855275, LOC103855327, LOC103855344, LOC103855358, LOC103855380, LOC103855399, LOC103855408, LOC103855416, LOC103855425, LOC103855428, LOC103855445, LOC103855448, LOC103855502, LOC103855562, LOC103855595, LOC103855636, LOC103855654, LOC103855724, LOC103855730, LOC103855759,
LOC103855763, LOC103855785, LOC103855811, LOC103855860, LOC103855867, LOC103855880, LOC103855882, LOC103855940, LOC103855950, LOC103855974, LOC103855984, LOC103856080, LOC103856249, LOC103856268, LOC103856301, LOC103856302, LOC103856304, LOC103856312, LOC103856378, LOC103856405, LOC103856429, LOC103856434, LOC103856456, LOC103856493, LOC103856528,
LOC103856545, LOC103856579, LOC103856593, LOC103856715, LOC103856717, LOC103856720, LOC103856761, LOC103856800, LOC103856835, LOC103856869, LOC103856897, LOC103857063, LOC103857071, LOC103857077, LOC103857182, LOC103857185, LOC103857241, LOC103857243, LOC103857361, LOC103857373, LOC103857379, LOC103857383, LOC103857402, LOC103857404, LOC103857406,
LOC103857489, LOC103857555, LOC103857597, LOC103857607, LOC103857659, LOC103857686, LOC103857702, LOC103857877, LOC103857884, LOC103857943, LOC103858048, LOC103858066, LOC103858068, LOC103858108, LOC103858112, LOC103858114, LOC103858120, LOC103858123, LOC103858142, LOC103858221, LOC103858241, LOC103858446, LOC103858512, LOC103858515, LOC103858540,
LOC103858562, LOC103858603, LOC103858678, LOC103858682, LOC103858687, LOC103858779, LOC103858803, LOC103858848, LOC103858863, LOC103858883, LOC103858885, LOC103858887, LOC103858900, LOC103858915, LOC103858979, LOC103858984, LOC103858995, LOC103859024, LOC103859044, LOC103859047, LOC103859057, LOC103859060, LOC103859100, LOC103859102, LOC103859109,
LOC103859125, LOC103859128, LOC103859132, LOC103859142, LOC103859174, LOC103859195, LOC103859197, LOC103859198, LOC103859267, LOC103859287, LOC103859288, LOC103859293, LOC103859294, LOC103859302, LOC103859307, LOC103859308, LOC103859327, LOC103859328, LOC103859351, LOC103859388, LOC103859409, LOC103859410, LOC103859411, LOC103859413, LOC103859417,
LOC103859418, LOC103859419, LOC103859454, LOC103859466, LOC103859582, LOC103859616, LOC103859623, LOC103859633, LOC103859653, LOC103859721, LOC103859748, LOC103859752, LOC103859770, LOC103859799, LOC103859808, LOC103859834, LOC103859855, LOC103859895, LOC103859959, LOC103860039, LOC103860073, LOC103860154, LOC103860155, LOC103860158, LOC103860312,
LOC103860319, LOC103860359, LOC103860386, LOC103860413, LOC103860562, LOC103860635, LOC103860644, LOC103860749, LOC103860826, LOC103860837, LOC103860878, LOC103860907, LOC103860950, LOC103861040, LOC103861077, LOC103861113, LOC103861136, LOC103861160, LOC103861182, LOC103861234, LOC103861245, LOC103861246, LOC103861247, LOC103861282, LOC103861314,
LOC103861535, LOC103861600, LOC103861618, LOC103861630, LOC103861832, LOC103861891, LOC103861911, LOC103861949, LOC103861952, LOC103862009, LOC103862024, LOC103862037, LOC103862094, LOC103862112, LOC103862129, LOC103862163, LOC103862165, LOC103862233, LOC103862248, LOC103862267, LOC103862272, LOC103862295, LOC103862351, LOC103862372, LOC103862411,
LOC103862412, LOC103862481, LOC103862490, LOC103862536, LOC103862617, LOC103862621, LOC103862717, LOC103862719, LOC103862749, LOC103862768, LOC103862769, LOC103862770, LOC103862853, LOC103862891, LOC103862917, LOC103862927, LOC103863020, LOC103863063, LOC103863082, LOC103863124, LOC103863131, LOC103863157, LOC103863158, LOC103863195, LOC103863223,
LOC103863245, LOC103863374, LOC103863384, LOC103863405, LOC103863423, LOC103863424, LOC103863425, LOC103863426, LOC103863427, LOC103863428, LOC103863495, LOC103863507, LOC103863604, LOC103863613, LOC103863649, LOC103863651, LOC103863746, LOC103863853, LOC103863868, LOC103863944, LOC103863997, LOC103864015, LOC103864032, LOC103864070, LOC103864088,
LOC103864093, LOC103864119, LOC103864139, LOC103864160, LOC103864168, LOC103864169, LOC103864199, LOC103864216, LOC103864256, LOC103864260, LOC103864263, LOC103864265, LOC103864291, LOC103864292, LOC103864295, LOC103864343, LOC103864351, LOC103864356, LOC103864484, LOC103864509, LOC103864521, LOC103864558, LOC103864596, LOC103864672, LOC103864699,
LOC103864740, LOC103864743, LOC103864783, LOC103864799, LOC103864859, LOC103864873, LOC103864885, LOC103864952, LOC103865027, LOC103865044, LOC103865085, LOC103865113, LOC103865165, LOC103865226, LOC103865283, LOC103865311, LOC103865340, LOC103865395, LOC103865421, LOC103865431, LOC103865433, LOC103865434, LOC103865438, LOC103865457, LOC103865484,
LOC103865559, LOC103865588, LOC103865589, LOC103865697, LOC103865704, LOC103865722, LOC103865723, LOC103865740, LOC103865746, LOC103865774, LOC103865786, LOC103865828, LOC103865833, LOC103865835, LOC103865855, LOC103865906, LOC103865917, LOC103865964, LOC103865991, LOC103866030, LOC103866102, LOC103866103, LOC103866115, LOC103866117, LOC103866118,
LOC103866208, LOC103866241, LOC103866274, LOC103866282, LOC103866347, LOC103866360, LOC103866365, LOC103866366, LOC103866406, LOC103866410, LOC103866446, LOC103866460, LOC103866464, LOC103866480, LOC103866495, LOC103866496, LOC103866607, LOC103866620, LOC103866654, LOC103866694, LOC103866710, LOC103866759, LOC103866772, LOC103866774, LOC103866853,
LOC103866854, LOC103866875, LOC103866896, LOC103866930, LOC103866931, LOC103866961, LOC103866981, LOC103867008, LOC103867055, LOC103867058, LOC103867071, LOC103867103, LOC103867114, LOC103867174, LOC103867182, LOC103867272, LOC103867307, LOC103867324, LOC103867345, LOC103867378, LOC103867396, LOC103867471, LOC103867502, LOC103867518, LOC103867519,
LOC103867521, LOC103867618, LOC103867700, LOC103867720, LOC103867765, LOC103867816, LOC103867839, LOC103867877, LOC103867900, LOC103867948, LOC103867968, LOC103868049, LOC103868064, LOC103868071, LOC103868110, LOC103868135, LOC103868190, LOC103868237, LOC103868359, LOC103868360, LOC103868377, LOC103868378, LOC103868382, LOC103868409, LOC103868498,
LOC103868499, LOC103868500, LOC103868550, LOC103868558, LOC103868618, LOC103868622, LOC103868649, LOC103868757, LOC103868789, LOC103868928, LOC103868950, LOC103868951, LOC103868982, LOC103869018, LOC103869034, LOC103869122, LOC103869362, LOC103869377, LOC103869482, LOC103869485, LOC103869531, LOC103869566, LOC103869567, LOC103869578, LOC103869595,
LOC103869601, LOC103869657, LOC103869694, LOC103869699, LOC103869852, LOC103869868, LOC103869869, LOC103869884, LOC103869944, LOC103869950, LOC103870004, LOC103870023, LOC103870069, LOC103870130, LOC103870195, LOC103870207, LOC103870223, LOC103870240, LOC103870254, LOC103870261, LOC103870262, LOC103870293, LOC103870305, LOC103870308, LOC103870447,
LOC103870448, LOC103870456, LOC103870468, LOC103870481, LOC103870485, LOC103870491, LOC103870511, LOC103870529, LOC103870533, LOC103870540, LOC103870581, LOC103870586, LOC103870666, LOC103870675, LOC103870702, LOC103870706, LOC103870713, LOC103870725, LOC103870740, LOC103870778, LOC103870808, LOC103870829, LOC103870837, LOC103870888, LOC103870915,
LOC103870917, LOC103870966, LOC103870970, LOC103870973, LOC103870976, LOC103870986, LOC103871069, LOC103871093, LOC103871109, LOC103871151, LOC103871190, LOC103871217, LOC103871282, LOC103871347, LOC103871367, LOC103871371, LOC103871373, LOC103871384, LOC103871408, LOC103871434, LOC103871480, LOC103871481, LOC103871526, LOC103871564, LOC103871585,
LOC103871589, LOC103871590, LOC103871591, LOC103871620, LOC103871626, LOC103871628, LOC103871750, LOC103871797, LOC103871799, LOC103871813, LOC103871868, LOC103871882, LOC103871885, LOC103871886, LOC103872022, LOC103872035, LOC103872038, LOC103872046, LOC103872088, LOC103872122, LOC103872195, LOC103872208, LOC103872263, LOC103872306, LOC103872315,
LOC103872332, LOC103872336, LOC103872338, LOC103872390, LOC103872422, LOC103872472, LOC103872473, LOC103872478, LOC103872511, LOC103872538, LOC103872539, LOC103872566, LOC103872571, LOC103872591, LOC103872635, LOC103872709, LOC103872712, LOC103872715, LOC103872745, LOC103872766, LOC103872804, LOC103872806, LOC103872846, LOC103872855, LOC103872895,
LOC103872938, LOC103872950, LOC103873001, LOC103873002, LOC103873049, LOC103873141, LOC103873170, LOC103873188, LOC103873196, LOC103873205, LOC103873224, LOC103873246, LOC103873281, LOC103873310, LOC103873407, LOC103873416, LOC103873560, LOC103873568, LOC103873726, LOC103873727, LOC103873747, LOC103873754, LOC103873755, LOC103873761, LOC103873803,
LOC103873839, LOC103873859, LOC103873861, LOC103873863, LOC103873865, LOC103873870, LOC103873881, LOC103873902, LOC103873938, LOC103873957, LOC103873979, LOC103873992, LOC103874033, LOC103874059, LOC103874147, LOC103874166, LOC103874210, LOC103874225, LOC103874226, LOC103874313, LOC103874316, LOC103874343, LOC103874418, LOC103874455, LOC103874464,
LOC103874525, LOC103874539, LOC103874540, LOC103874564, LOC103874579, LOC103874751, LOC103874756, LOC103874757, LOC103874902, LOC103874907, LOC103874909, LOC103874914, LOC103874985, LOC103874992, LOC103875164, LOC103875220, LOC103875247, LOC103875259, LOC103875287, LOC103875289, LOC103875290, LOC103875342, LOC103875346, LOC103875394, LOC103875395,
LOC103875416, LOC103875430, LOC103875460, TRNAC-GCA, TRNAD-GUC, TRNAE-CUC, TRNAF-GAA, TRNAG-CCC, TRNAH-GUG, TRNAL-AAG, TRNAP-UGG, TRNAQ-CUG, TRNAR-ACG, TRNAR-CCU, TRNAR-UCG, TRNAS-AGA, TRNAS-CGA, TRNAS-GCU, TRNAS-UGA, TRNASTOP-CUA, TRNAT-AGU, TRNAT-CGU, TRNAT-UGU, TRNAV-UAC, TRNAY-GUA

Regulon: LOC103829028 targets
Product: ethylene-responsive transcription factor ERF087-like
